MapMan bin: Multi-process regulation > Rop-GTPase regulatory system > ROP-activating protein (RopGAP)
Species: Olea europaea
Database: MapMan bin assignment (PLAZA 5.0)
Identifier: 27.4.2
Parent bin: Multi-process regulation > Rop-GTPase regulatory system

Genes assigned to this bin (13):
- Oeu002700.1
- Oeu016697.1
- Oeu017687.1
- Oeu019667.1
- Oeu022797.1
- Oeu025906.2
- Oeu035436.1
- Oeu042958.1
- Oeu043279.1
- Oeu047857.1
- Oeu056873.2
- Oeu061182.1
- Oeu061707.1
